IMP biosynthesis via de novo pathway in Nocardioides caeni

Class: Purine metabolism. Proteins placed by automatic annotation (unreviewed entries).

Sub-pathway: IMP from 5-formamido-1-(5-phospho-D-ribosyl)imidazole-4-carboxamide
Step 1 of 1: IMP cyclohydrolase (EC 3.5.4.10); phosphoribosylaminoimidazolecarboxamide formyltransferase (EC 2.1.2.3). Genes: purH (E9934_13420, A0A4S8N4C2)
  IMP + H2O = 5-formamido-1-(5-phospho-D-ribosyl)imidazole-4-carboxamide [RHEA:18445]
  (6R)-10-formyltetrahydrofolate + 5-amino-1-(5-phospho-beta-D-ribosyl)imidazole-4-carboxamide = 5-formamido-1-(5-phospho-D-ribosyl)imidazole-4-carboxamide + (6S)-5,6,7,8-tetrahydrofolate [RHEA:22192]

Sub-pathway: N(1)-(5-phospho-D-ribosyl)glycinamide from 5-phospho-alpha-D-ribose 1-diphosphate
Step 2 of 2: phosphoribosylamine--glycine ligase (EC 6.3.4.13). Genes: purD (E9934_15555, A0A4S8N352)
  5-phospho-beta-D-ribosylamine + glycine + ATP = N(1)-(5-phospho-beta-D-ribosyl)glycinamide + ADP + phosphate + H(+) [RHEA:17453]

Sub-pathway: N(2)-formyl-N(1)-(5-phospho-D-ribosyl)glycinamide from N(1)-(5-phospho-D-ribosyl)glycinamide (10-formyl THF route)
Step 1 of 1: phosphoribosylglycinamide formyltransferase 1 (EC 2.1.2.2). Genes: purN (E9934_13430, A0A4S8N3U6)
  N(1)-(5-phospho-beta-D-ribosyl)glycinamide + (6R)-10-formyltetrahydrofolate = N(2)-formyl-N(1)-(5-phospho-beta-D-ribosyl)glycinamide + (6S)-5,6,7,8-tetrahydrofolate + H(+) [RHEA:15053]

Sub-pathway: N(2)-formyl-N(1)-(5-phospho-D-ribosyl)glycinamide from N(1)-(5-phospho-D-ribosyl)glycinamide (formate route)
Step 1 of 1: phosphoribosylglycinamide formyltransferase 2 (EC 6.3.1.21). Genes: purT (E9934_01895, A0A4S8NPC2)
  N(1)-(5-phospho-beta-D-ribosyl)glycinamide + formate + ATP = N(2)-formyl-N(1)-(5-phospho-beta-D-ribosyl)glycinamide + ADP + phosphate + H(+) [RHEA:24829]

Sub-pathway: 5-amino-1-(5-phospho-D-ribosyl)imidazole from N(2)-formyl-N(1)-(5-phospho-D-ribosyl)glycinamide
Step 1 of 2: phosphoribosylformylglycinamidine synthase (EC 6.3.5.3). Genes: purL (E9934_18340, A0A4S8N1K6), purS (E9934_15630, A0A4S8N202)
  N(2)-formyl-N(1)-(5-phospho-beta-D-ribosyl)glycinamide + L-glutamine + ATP + H2O = 2-formamido-N(1)-(5-O-phospho-beta-D-ribosyl)acetamidine + L-glutamate + ADP + phosphate + H(+) [RHEA:17129]
Step 1 of 2: phosphoribosylformylglycinamidine synthase (EC 6.3.5.3); glutaminase (EC 3.5.1.2). Genes: purQ (E9934_15635, A0A4S8N5C3)
  N(2)-formyl-N(1)-(5-phospho-beta-D-ribosyl)glycinamide + L-glutamine + ATP + H2O = 2-formamido-N(1)-(5-O-phospho-beta-D-ribosyl)acetamidine + L-glutamate + ADP + phosphate + H(+) [RHEA:17129]
  L-glutamine + H2O = L-glutamate + NH4(+) [RHEA:15889]
Step 2 of 2: phosphoribosylformylglycinamidine cyclo-ligase (EC 6.3.3.1). Genes: E9934_18365 (A0A4S8MZJ4)
  2-formamido-N(1)-(5-O-phospho-beta-D-ribosyl)acetamidine + ATP = 5-amino-1-(5-phospho-beta-D-ribosyl)imidazole + ADP + phosphate + H(+) [RHEA:23032]

Sub-pathway: 5-amino-1-(5-phospho-D-ribosyl)imidazole-4-carboxylate from 5-amino-1-(5-phospho-D-ribosyl)imidazole (N5-CAIR route)
Step 1 of 2: 5-(carboxyamino)imidazole ribonucleotide synthase (EC 6.3.4.18). Genes: purK (E9934_05380, A0A4S8NLM1)
  5-amino-1-(5-phospho-beta-D-ribosyl)imidazole + hydrogencarbonate + ATP = 5-carboxyamino-1-(5-phospho-D-ribosyl)imidazole + ADP + phosphate + 2 H(+) [RHEA:19317]
Step 2 of 2: 5-(carboxyamino)imidazole ribonucleotide mutase (EC 5.4.99.18). Genes: purE (E9934_05375, A0A4S8NQU2)
  5-carboxyamino-1-(5-phospho-D-ribosyl)imidazole + H(+) = 5-amino-1-(5-phospho-D-ribosyl)imidazole-4-carboxylate [RHEA:13193]

Sub-pathway: 5-amino-1-(5-phospho-D-ribosyl)imidazole-4-carboxamide from 5-amino-1-(5-phospho-D-ribosyl)imidazole-4-carboxylate
Step 1 of 2: phosphoribosylaminoimidazolesuccinocarboxamide synthase (EC 6.3.2.6). Genes: purC (E9934_15620, A0A4S8N228)
  5-amino-1-(5-phospho-D-ribosyl)imidazole-4-carboxylate + L-aspartate + ATP = (2S)-2-[5-amino-1-(5-phospho-beta-D-ribosyl)imidazole-4-carboxamido]succinate + ADP + phosphate + 2 H(+) [RHEA:22628]
Step 2 of 2: adenylosuccinate lyase (EC 4.3.2.2). Genes: E9934_15560 (A0A4S8N319)
  (2S)-2-[5-amino-1-(5-phospho-beta-D-ribosyl)imidazole-4-carboxamido]succinate = 5-amino-1-(5-phospho-beta-D-ribosyl)imidazole-4-carboxamide + fumarate [RHEA:23920]
  N(6)-(1,2-dicarboxyethyl)-AMP = fumarate + AMP [RHEA:16853]

Not placed at a step:
Other members. Genes: E9934_18360 (A0A4S8MZL4)
